# maker-scaffold03472-augustus-gene-0.14 targets (part 19 of 24)

Organism: Castanea mollissima
Source: PlantRegMap

Genes with the motif in their promoter, continued:
maker-scaffold05875-snap-gene-0.20, maker-scaffold05876-augustus-gene-0.12, maker-scaffold05876-snap-gene-0.16, maker-scaffold05877-snap-gene-0.15, maker-scaffold05879-snap-gene-0.9, maker-scaffold05880-augustus-gene-0.8, maker-scaffold05880-snap-gene-0.11, maker-scaffold05881-augustus-gene-0.8, maker-scaffold05891-snap-gene-0.23, maker-scaffold05892-snap-gene-0.19, maker-scaffold05897-snap-gene-0.14, maker-scaffold05899-augustus-gene-0.11, maker-scaffold05902-augustus-gene-0.10, maker-scaffold05903-snap-gene-0.22, maker-scaffold05904-augustus-gene-0.18, maker-scaffold05904-augustus-gene-0.20, maker-scaffold05917-snap-gene-0.12, maker-scaffold05918-snap-gene-0.15, maker-scaffold05923-snap-gene-0.19, maker-scaffold05926-augustus-gene-0.13, maker-scaffold05928-augustus-gene-0.14, maker-scaffold05939-augustus-gene-0.17, maker-scaffold05939-snap-gene-0.19, maker-scaffold05941-snap-gene-0.8, maker-scaffold05943-augustus-gene-0.9,
maker-scaffold05944-augustus-gene-0.24, maker-scaffold05944-augustus-gene-0.25, maker-scaffold05945-augustus-gene-0.10, maker-scaffold05945-snap-gene-0.13, maker-scaffold05946-augustus-gene-0.9, maker-scaffold05947-augustus-gene-0.17, maker-scaffold05951-augustus-gene-0.7, maker-scaffold05952-augustus-gene-0.12, maker-scaffold05957-augustus-gene-0.15, maker-scaffold05960-augustus-gene-0.8, maker-scaffold05963-snap-gene-0.6, maker-scaffold05965-augustus-gene-0.12, maker-scaffold05968-snap-gene-0.15, maker-scaffold05969-snap-gene-0.15, maker-scaffold05971-augustus-gene-0.10, maker-scaffold05971-augustus-gene-0.9, maker-scaffold05973-snap-gene-0.15, maker-scaffold05974-snap-gene-0.9, maker-scaffold05975-augustus-gene-0.13, maker-scaffold05977-augustus-gene-0.18, maker-scaffold05977-snap-gene-0.20, maker-scaffold05977-snap-gene-0.21, maker-scaffold05978-snap-gene-0.16, maker-scaffold05982-snap-gene-0.22, maker-scaffold05984-snap-gene-0.17,
maker-scaffold05986-augustus-gene-0.18, maker-scaffold05986-snap-gene-0.21, maker-scaffold05993-augustus-gene-0.14, maker-scaffold05995-augustus-gene-0.13, maker-scaffold05996-augustus-gene-0.4, maker-scaffold05997-snap-gene-0.15, maker-scaffold05999-snap-gene-0.15, maker-scaffold05999-snap-gene-0.16, maker-scaffold06000-snap-gene-0.20, maker-scaffold06008-snap-gene-0.20, maker-scaffold06011-snap-gene-0.13, maker-scaffold06011-snap-gene-0.14, maker-scaffold06013-augustus-gene-0.14, maker-scaffold06014-snap-gene-0.9, maker-scaffold06015-augustus-gene-0.12, maker-scaffold06019-augustus-gene-0.9, maker-scaffold06021-augustus-gene-0.6, maker-scaffold06022-snap-gene-0.8, maker-scaffold06026-snap-gene-0.14, maker-scaffold06028-augustus-gene-0.5, maker-scaffold06030-snap-gene-0.10, maker-scaffold06031-augustus-gene-0.16, maker-scaffold06034-snap-gene-0.21, maker-scaffold06034-snap-gene-0.22, maker-scaffold06036-augustus-gene-0.10,
maker-scaffold06037-augustus-gene-0.13, maker-scaffold06042-snap-gene-0.11, maker-scaffold06043-augustus-gene-0.13, maker-scaffold06049-snap-gene-0.13, maker-scaffold06051-augustus-gene-0.14, maker-scaffold06055-snap-gene-0.18, maker-scaffold06056-snap-gene-0.21, maker-scaffold06057-snap-gene-0.13, maker-scaffold06062-augustus-gene-0.7, maker-scaffold06063-snap-gene-0.17, maker-scaffold06064-snap-gene-0.15, maker-scaffold06068-snap-gene-0.12, maker-scaffold06077-snap-gene-0.14, maker-scaffold06082-augustus-gene-0.16, maker-scaffold06082-snap-gene-0.17, maker-scaffold06088-augustus-gene-0.11, maker-scaffold06091-snap-gene-0.13, maker-scaffold06096-snap-gene-0.14, maker-scaffold06097-augustus-gene-0.6, maker-scaffold06100-snap-gene-0.16, maker-scaffold06103-snap-gene-0.13, maker-scaffold06103-snap-gene-0.14, maker-scaffold06104-augustus-gene-0.15, maker-scaffold06104-snap-gene-0.16, maker-scaffold06107-augustus-gene-0.13,
maker-scaffold06108-augustus-gene-0.11, maker-scaffold06112-snap-gene-0.10, maker-scaffold06113-augustus-gene-0.12, maker-scaffold06113-snap-gene-0.13, maker-scaffold06117-snap-gene-0.11, maker-scaffold06119-augustus-gene-0.15, maker-scaffold06121-augustus-gene-0.11, maker-scaffold06126-augustus-gene-0.4, maker-scaffold06127-augustus-gene-0.14, maker-scaffold06130-augustus-gene-0.11, maker-scaffold06130-snap-gene-0.12, maker-scaffold06131-snap-gene-0.14, maker-scaffold06132-snap-gene-0.8, maker-scaffold06135-snap-gene-0.26, maker-scaffold06138-augustus-gene-0.12, maker-scaffold06140-augustus-gene-0.11, maker-scaffold06147-snap-gene-0.7, maker-scaffold06149-snap-gene-0.29, maker-scaffold06155-augustus-gene-0.11, maker-scaffold06157-snap-gene-0.10, maker-scaffold06160-augustus-gene-0.17, maker-scaffold06162-augustus-gene-0.15, maker-scaffold06162-snap-gene-0.19, maker-scaffold06168-augustus-gene-0.19, maker-scaffold06169-augustus-gene-0.14,
maker-scaffold06171-augustus-gene-0.8, maker-scaffold06173-augustus-gene-0.12, maker-scaffold06173-snap-gene-0.14, maker-scaffold06177-snap-gene-0.11, maker-scaffold06178-augustus-gene-0.12, maker-scaffold06178-snap-gene-0.14, maker-scaffold06179-snap-gene-0.12, maker-scaffold06179-snap-gene-0.14, maker-scaffold06189-snap-gene-0.18, maker-scaffold06194-snap-gene-0.15, maker-scaffold06195-snap-gene-0.8, maker-scaffold06197-augustus-gene-0.7, maker-scaffold06205-augustus-gene-0.13, maker-scaffold06208-augustus-gene-0.15, maker-scaffold06211-snap-gene-0.10, maker-scaffold06214-snap-gene-0.18, maker-scaffold06214-snap-gene-0.19, maker-scaffold06215-augustus-gene-0.13, maker-scaffold06215-snap-gene-0.14, maker-scaffold06217-augustus-gene-0.10, maker-scaffold06221-augustus-gene-0.6, maker-scaffold06224-snap-gene-0.15, maker-scaffold06224-snap-gene-0.17, maker-scaffold06225-augustus-gene-0.14, maker-scaffold06225-snap-gene-0.17,
maker-scaffold06228-augustus-gene-0.6, maker-scaffold06228-snap-gene-0.7, maker-scaffold06233-augustus-gene-0.12, maker-scaffold06234-augustus-gene-0.13, maker-scaffold06234-snap-gene-0.15, maker-scaffold06239-snap-gene-0.15, maker-scaffold06240-snap-gene-0.9, maker-scaffold06242-snap-gene-0.8, maker-scaffold06246-augustus-gene-0.10, maker-scaffold06251-augustus-gene-0.5, maker-scaffold06258-augustus-gene-0.11, maker-scaffold06260-snap-gene-0.10, maker-scaffold06262-snap-gene-0.13, maker-scaffold06262-snap-gene-0.16, maker-scaffold06262-snap-gene-0.17, maker-scaffold06264-snap-gene-0.14, maker-scaffold06268-snap-gene-0.12, maker-scaffold06269-snap-gene-0.11, maker-scaffold06276-augustus-gene-0.9, maker-scaffold06281-snap-gene-0.12, maker-scaffold06282-snap-gene-0.11, maker-scaffold06283-snap-gene-0.8, maker-scaffold06284-augustus-gene-0.12, maker-scaffold06284-snap-gene-0.15, maker-scaffold06285-snap-gene-0.14,
maker-scaffold06293-augustus-gene-0.10, maker-scaffold06294-augustus-gene-0.14, maker-scaffold06294-snap-gene-0.15, maker-scaffold06295-snap-gene-0.12, maker-scaffold06299-augustus-gene-0.10, maker-scaffold06302-augustus-gene-0.12, maker-scaffold06303-snap-gene-0.12, maker-scaffold06305-snap-gene-0.14, maker-scaffold06306-augustus-gene-0.11, maker-scaffold06310-augustus-gene-0.11, maker-scaffold06310-snap-gene-0.12, maker-scaffold06317-augustus-gene-0.7, maker-scaffold06318-snap-gene-0.15, maker-scaffold06320-snap-gene-0.10, maker-scaffold06321-augustus-gene-0.13, maker-scaffold06325-snap-gene-0.8, maker-scaffold06327-augustus-gene-0.9, maker-scaffold06331-snap-gene-0.21, maker-scaffold06334-augustus-gene-0.9, maker-scaffold06336-snap-gene-0.15, maker-scaffold06338-snap-gene-0.7, maker-scaffold06339-augustus-gene-0.10, maker-scaffold06339-augustus-gene-0.9, maker-scaffold06340-augustus-gene-0.9, maker-scaffold06341-augustus-gene-0.7,
maker-scaffold06342-snap-gene-0.16, maker-scaffold06343-snap-gene-0.11, maker-scaffold06343-snap-gene-0.12, maker-scaffold06347-snap-gene-0.21, maker-scaffold06349-snap-gene-0.16, maker-scaffold06353-snap-gene-0.8, maker-scaffold06356-augustus-gene-0.16, maker-scaffold06358-snap-gene-0.16, maker-scaffold06358-snap-gene-0.19, maker-scaffold06361-augustus-gene-0.8, maker-scaffold06363-snap-gene-0.17, maker-scaffold06363-snap-gene-0.18, maker-scaffold06365-snap-gene-0.31, maker-scaffold06365-snap-gene-0.36, maker-scaffold06373-snap-gene-0.14, maker-scaffold06374-augustus-gene-0.13, maker-scaffold06375-augustus-gene-0.14, maker-scaffold06377-snap-gene-0.15, maker-scaffold06378-augustus-gene-0.14, maker-scaffold06380-snap-gene-0.9, maker-scaffold06381-augustus-gene-0.14, maker-scaffold06382-augustus-gene-0.14, maker-scaffold06385-snap-gene-0.17, maker-scaffold06389-snap-gene-0.7, maker-scaffold06392-augustus-gene-0.14,
maker-scaffold06393-augustus-gene-0.9, maker-scaffold06395-augustus-gene-0.9, maker-scaffold06395-snap-gene-0.12, maker-scaffold06399-augustus-gene-0.14, maker-scaffold06405-augustus-gene-0.6, maker-scaffold06406-snap-gene-0.14, maker-scaffold06408-snap-gene-0.15, maker-scaffold06412-snap-gene-0.19, maker-scaffold06415-augustus-gene-0.17, maker-scaffold06422-snap-gene-0.6, maker-scaffold06427-augustus-gene-0.16, maker-scaffold06434-augustus-gene-0.16, maker-scaffold06436-augustus-gene-0.12, maker-scaffold06444-augustus-gene-0.12, maker-scaffold06447-augustus-gene-0.14, maker-scaffold06448-snap-gene-0.15, maker-scaffold06449-snap-gene-0.20, maker-scaffold06461-snap-gene-0.4, maker-scaffold06462-augustus-gene-0.9, maker-scaffold06469-augustus-gene-0.10, maker-scaffold06474-augustus-gene-0.10, maker-scaffold06480-snap-gene-0.11, maker-scaffold06481-augustus-gene-0.6, maker-scaffold06482-snap-gene-0.6, maker-scaffold06483-augustus-gene-0.11,
maker-scaffold06485-snap-gene-0.18, maker-scaffold06489-augustus-gene-0.16, maker-scaffold06491-snap-gene-0.18, maker-scaffold06494-snap-gene-0.10, maker-scaffold06495-augustus-gene-0.10, maker-scaffold06500-snap-gene-0.15, maker-scaffold06503-snap-gene-0.17, maker-scaffold06506-augustus-gene-0.14, maker-scaffold06510-augustus-gene-0.18, maker-scaffold06512-augustus-gene-0.10, maker-scaffold06512-snap-gene-0.15, maker-scaffold06513-augustus-gene-0.20, maker-scaffold06515-snap-gene-0.18, maker-scaffold06516-augustus-gene-0.13, maker-scaffold06524-snap-gene-0.11, maker-scaffold06525-augustus-gene-0.15, maker-scaffold06532-augustus-gene-0.19, maker-scaffold06533-snap-gene-0.16, maker-scaffold06536-augustus-gene-0.18, maker-scaffold06543-augustus-gene-0.7, maker-scaffold06544-augustus-gene-0.15, maker-scaffold06544-augustus-gene-0.16, maker-scaffold06545-snap-gene-0.11, maker-scaffold06547-augustus-gene-0.16, maker-scaffold06547-snap-gene-0.18,
maker-scaffold06549-snap-gene-0.3, maker-scaffold06550-augustus-gene-0.13, maker-scaffold06550-augustus-gene-0.14, maker-scaffold06558-snap-gene-0.14, maker-scaffold06560-snap-gene-0.17, maker-scaffold06564-snap-gene-0.6, maker-scaffold06566-snap-gene-0.8, maker-scaffold06573-snap-gene-0.12, maker-scaffold06577-augustus-gene-0.7, maker-scaffold06577-snap-gene-0.8, maker-scaffold06582-snap-gene-0.13, maker-scaffold06582-snap-gene-0.15, maker-scaffold06583-augustus-gene-0.10, maker-scaffold06585-augustus-gene-0.9, maker-scaffold06587-snap-gene-0.13, maker-scaffold06588-augustus-gene-0.11, maker-scaffold06590-augustus-gene-0.15, maker-scaffold06591-snap-gene-0.12, maker-scaffold06594-snap-gene-0.24, maker-scaffold06599-snap-gene-0.18, maker-scaffold06601-snap-gene-0.7, maker-scaffold06604-augustus-gene-0.13, maker-scaffold06605-augustus-gene-0.14, maker-scaffold06607-augustus-gene-0.12, maker-scaffold06610-augustus-gene-0.21,
maker-scaffold06612-snap-gene-0.17, maker-scaffold06619-snap-gene-0.10, maker-scaffold06625-snap-gene-0.9, maker-scaffold06628-augustus-gene-0.15, maker-scaffold06628-augustus-gene-0.16, maker-scaffold06629-snap-gene-0.9, maker-scaffold06631-snap-gene-0.23, maker-scaffold06633-augustus-gene-0.18, maker-scaffold06636-augustus-gene-0.9, maker-scaffold06641-augustus-gene-0.10, maker-scaffold06643-snap-gene-0.6, maker-scaffold06646-augustus-gene-0.12, maker-scaffold06646-snap-gene-0.13, maker-scaffold06654-augustus-gene-0.8, maker-scaffold06655-snap-gene-0.15, maker-scaffold06659-augustus-gene-0.10, maker-scaffold06661-augustus-gene-0.9, maker-scaffold06665-augustus-gene-0.11, maker-scaffold06669-augustus-gene-0.20, maker-scaffold06670-snap-gene-0.21, maker-scaffold06672-snap-gene-0.11, maker-scaffold06676-snap-gene-0.10, maker-scaffold06677-augustus-gene-0.18, maker-scaffold06679-augustus-gene-0.16, maker-scaffold06679-augustus-gene-0.17,
maker-scaffold06683-snap-gene-0.18, maker-scaffold06684-augustus-gene-0.15, maker-scaffold06687-snap-gene-0.16, maker-scaffold06689-augustus-gene-0.13, maker-scaffold06694-augustus-gene-0.13, maker-scaffold06695-snap-gene-0.15, maker-scaffold06697-snap-gene-0.11, maker-scaffold06703-augustus-gene-0.12, maker-scaffold06704-augustus-gene-0.12, maker-scaffold06704-snap-gene-0.13, maker-scaffold06716-augustus-gene-0.9, maker-scaffold06717-snap-gene-0.14, maker-scaffold06720-augustus-gene-0.14, maker-scaffold06721-augustus-gene-0.10, maker-scaffold06738-augustus-gene-0.17, maker-scaffold06747-snap-gene-0.10, maker-scaffold06747-snap-gene-0.11, maker-scaffold06748-augustus-gene-0.14, maker-scaffold06749-augustus-gene-0.18, maker-scaffold06757-snap-gene-0.9, maker-scaffold06762-augustus-gene-0.9, maker-scaffold06763-snap-gene-0.9, maker-scaffold06765-augustus-gene-0.11, maker-scaffold06765-augustus-gene-0.12, maker-scaffold06765-snap-gene-0.16,
maker-scaffold06774-augustus-gene-0.13, maker-scaffold06776-augustus-gene-0.10, maker-scaffold06779-augustus-gene-0.10, maker-scaffold06792-augustus-gene-0.22, maker-scaffold06792-snap-gene-0.24, maker-scaffold06796-augustus-gene-0.12, maker-scaffold06796-snap-gene-0.15, maker-scaffold06797-snap-gene-0.17, maker-scaffold06798-augustus-gene-0.3, maker-scaffold06803-snap-gene-0.13, maker-scaffold06803-snap-gene-0.14, maker-scaffold06810-snap-gene-0.20, maker-scaffold06817-snap-gene-0.9, maker-scaffold06818-snap-gene-0.9, maker-scaffold06819-augustus-gene-0.13, maker-scaffold06828-snap-gene-0.7, maker-scaffold06832-augustus-gene-0.8, maker-scaffold06835-augustus-gene-0.15, maker-scaffold06835-snap-gene-0.19, maker-scaffold06835-snap-gene-0.20, maker-scaffold06842-augustus-gene-0.9, maker-scaffold06846-augustus-gene-0.11, maker-scaffold06850-augustus-gene-0.4, maker-scaffold06851-snap-gene-0.14, maker-scaffold06852-augustus-gene-0.15,
maker-scaffold06857-snap-gene-0.21, maker-scaffold06858-augustus-gene-0.5, maker-scaffold06860-snap-gene-0.20, maker-scaffold06864-snap-gene-0.16, maker-scaffold06865-augustus-gene-0.8, maker-scaffold06866-snap-gene-0.20, maker-scaffold06871-snap-gene-0.25, maker-scaffold06874-snap-gene-0.7, maker-scaffold06875-snap-gene-0.18, maker-scaffold06876-augustus-gene-0.8, maker-scaffold06878-augustus-gene-0.8, maker-scaffold06879-augustus-gene-0.5, maker-scaffold06881-snap-gene-0.12, maker-scaffold06884-augustus-gene-0.13, maker-scaffold06885-augustus-gene-0.11, maker-scaffold06887-snap-gene-0.12, maker-scaffold06891-augustus-gene-0.11, maker-scaffold06893-snap-gene-0.17, maker-scaffold06894-snap-gene-0.16, maker-scaffold06895-snap-gene-0.18, maker-scaffold06895-snap-gene-0.19, maker-scaffold06900-augustus-gene-0.12, maker-scaffold06900-snap-gene-0.16, maker-scaffold06906-snap-gene-0.18, maker-scaffold06912-snap-gene-0.15,
maker-scaffold06916-augustus-gene-0.11, maker-scaffold06916-snap-gene-0.19, maker-scaffold06925-augustus-gene-0.9, maker-scaffold06925-snap-gene-0.10, maker-scaffold06926-snap-gene-0.15, maker-scaffold06928-augustus-gene-0.20, maker-scaffold06932-augustus-gene-0.7, maker-scaffold06934-augustus-gene-0.11, maker-scaffold06935-snap-gene-0.13, maker-scaffold06936-augustus-gene-0.16, maker-scaffold06936-snap-gene-0.19, maker-scaffold06940-augustus-gene-0.7, maker-scaffold06940-snap-gene-0.8, maker-scaffold06942-augustus-gene-0.11, maker-scaffold06943-snap-gene-0.19, maker-scaffold06944-snap-gene-0.10, maker-scaffold06945-snap-gene-0.6, maker-scaffold06946-augustus-gene-0.5, maker-scaffold06948-snap-gene-0.18, maker-scaffold06950-augustus-gene-0.12, maker-scaffold06953-snap-gene-0.18, maker-scaffold06955-snap-gene-0.12, maker-scaffold06956-augustus-gene-0.13, maker-scaffold06963-augustus-gene-0.18, maker-scaffold06966-snap-gene-0.7,
maker-scaffold06968-snap-gene-0.18, maker-scaffold06970-augustus-gene-0.6, maker-scaffold06971-augustus-gene-0.2, maker-scaffold06977-snap-gene-0.8, maker-scaffold06979-augustus-gene-0.13, maker-scaffold06985-augustus-gene-0.4, maker-scaffold06986-augustus-gene-0.12, maker-scaffold06986-augustus-gene-0.13, maker-scaffold06988-augustus-gene-0.5, maker-scaffold06991-augustus-gene-0.12, maker-scaffold06997-snap-gene-0.16, maker-scaffold06997-snap-gene-0.17, maker-scaffold07004-augustus-gene-0.12, maker-scaffold07006-snap-gene-0.13, maker-scaffold07006-snap-gene-0.14, maker-scaffold07007-snap-gene-0.8, maker-scaffold07009-augustus-gene-0.21, maker-scaffold07011-snap-gene-0.11, maker-scaffold07015-snap-gene-0.14, maker-scaffold07017-snap-gene-0.4, maker-scaffold07020-snap-gene-0.8, maker-scaffold07022-snap-gene-0.8, maker-scaffold07024-snap-gene-0.15, maker-scaffold07031-augustus-gene-0.14, maker-scaffold07031-augustus-gene-0.15,
maker-scaffold07033-augustus-gene-0.17, maker-scaffold07034-snap-gene-0.25, maker-scaffold07034-snap-gene-0.26, maker-scaffold07037-snap-gene-0.9, maker-scaffold07041-snap-gene-0.3, maker-scaffold07043-snap-gene-0.14, maker-scaffold07044-snap-gene-0.11, maker-scaffold07046-augustus-gene-0.10, maker-scaffold07046-snap-gene-0.11, maker-scaffold07049-snap-gene-0.16, maker-scaffold07049-snap-gene-0.17, maker-scaffold07053-augustus-gene-0.17, maker-scaffold07056-snap-gene-0.6, maker-scaffold07057-snap-gene-0.12, maker-scaffold07065-augustus-gene-0.13, maker-scaffold07068-augustus-gene-0.13, maker-scaffold07069-augustus-gene-0.12, maker-scaffold07072-snap-gene-0.12, maker-scaffold07075-augustus-gene-0.7, maker-scaffold07075-augustus-gene-0.8, maker-scaffold07076-augustus-gene-0.14, maker-scaffold07081-augustus-gene-0.16, maker-scaffold07085-augustus-gene-0.9, maker-scaffold07086-snap-gene-0.6, maker-scaffold07089-snap-gene-0.23,
maker-scaffold07090-snap-gene-0.7, maker-scaffold07093-augustus-gene-0.14, maker-scaffold07094-snap-gene-0.10, maker-scaffold07097-augustus-gene-0.17, maker-scaffold07098-snap-gene-0.17, maker-scaffold07100-augustus-gene-0.15, maker-scaffold07101-snap-gene-0.17, maker-scaffold07102-snap-gene-0.16, maker-scaffold07102-snap-gene-0.19, maker-scaffold07112-snap-gene-0.16, maker-scaffold07113-snap-gene-0.14, maker-scaffold07117-augustus-gene-0.11, maker-scaffold07118-snap-gene-0.18, maker-scaffold07121-snap-gene-0.6, maker-scaffold07127-augustus-gene-0.11, maker-scaffold07128-augustus-gene-0.10, maker-scaffold07132-augustus-gene-0.18, maker-scaffold07140-snap-gene-0.20, maker-scaffold07142-augustus-gene-0.10, maker-scaffold07146-snap-gene-0.14, maker-scaffold07146-snap-gene-0.15, maker-scaffold07153-augustus-gene-0.10, maker-scaffold07153-augustus-gene-0.9, maker-scaffold07165-augustus-gene-0.3, maker-scaffold07166-augustus-gene-0.9,
maker-scaffold07172-augustus-gene-0.9, maker-scaffold07179-snap-gene-0.6, maker-scaffold07186-augustus-gene-0.11, maker-scaffold07186-augustus-gene-0.12, maker-scaffold07188-augustus-gene-0.8, maker-scaffold07189-augustus-gene-0.10, maker-scaffold07192-snap-gene-0.15, maker-scaffold07199-augustus-gene-0.13, maker-scaffold07202-augustus-gene-0.13, maker-scaffold07204-augustus-gene-0.5, maker-scaffold07207-snap-gene-0.10, maker-scaffold07209-snap-gene-0.11, maker-scaffold07216-augustus-gene-0.9, maker-scaffold07217-augustus-gene-0.12, maker-scaffold07218-snap-gene-0.20, maker-scaffold07219-augustus-gene-0.9, maker-scaffold07234-snap-gene-0.14, maker-scaffold07234-snap-gene-0.17, maker-scaffold07235-augustus-gene-0.8, maker-scaffold07238-snap-gene-0.8, maker-scaffold07247-augustus-gene-0.8, maker-scaffold07251-augustus-gene-0.9, maker-scaffold07252-augustus-gene-0.15, maker-scaffold07256-snap-gene-0.16, maker-scaffold07267-augustus-gene-0.8,
maker-scaffold07270-snap-gene-0.12, maker-scaffold07278-snap-gene-0.7, maker-scaffold07284-snap-gene-0.11, maker-scaffold07285-augustus-gene-0.10, maker-scaffold07286-snap-gene-0.7, maker-scaffold07287-snap-gene-0.7, maker-scaffold07290-snap-gene-0.13, maker-scaffold07292-snap-gene-0.4, maker-scaffold07306-snap-gene-0.17, maker-scaffold07308-augustus-gene-0.9, maker-scaffold07311-augustus-gene-0.24, maker-scaffold07312-snap-gene-0.21, maker-scaffold07316-augustus-gene-0.12, maker-scaffold07317-snap-gene-0.23, maker-scaffold07323-snap-gene-0.7, maker-scaffold07325-augustus-gene-0.2, maker-scaffold07326-augustus-gene-0.11, maker-scaffold07336-augustus-gene-0.8, maker-scaffold07339-augustus-gene-0.7, maker-scaffold07339-snap-gene-0.9, maker-scaffold07340-augustus-gene-0.5, maker-scaffold07341-snap-gene-0.13, maker-scaffold07343-augustus-gene-0.15, maker-scaffold07343-snap-gene-0.17, maker-scaffold07346-snap-gene-0.18,
maker-scaffold07367-augustus-gene-0.6, maker-scaffold07372-snap-gene-0.9, maker-scaffold07375-augustus-gene-0.17, maker-scaffold07383-snap-gene-0.8, maker-scaffold07390-snap-gene-0.6, maker-scaffold07394-snap-gene-0.15, maker-scaffold07398-augustus-gene-0.14, maker-scaffold07402-augustus-gene-0.15, maker-scaffold07403-snap-gene-0.20, maker-scaffold07408-augustus-gene-0.7, maker-scaffold07408-snap-gene-0.9, maker-scaffold07410-snap-gene-0.6, maker-scaffold07411-augustus-gene-0.8, maker-scaffold07419-snap-gene-0.22, maker-scaffold07420-augustus-gene-0.8, maker-scaffold07422-augustus-gene-0.10, maker-scaffold07423-augustus-gene-0.3, maker-scaffold07431-augustus-gene-0.9, maker-scaffold07435-augustus-gene-0.9, maker-scaffold07442-augustus-gene-0.15, maker-scaffold07442-snap-gene-0.17, maker-scaffold07444-snap-gene-0.12, maker-scaffold07446-augustus-gene-0.8, maker-scaffold07450-augustus-gene-0.11, maker-scaffold07451-augustus-gene-0.8,
maker-scaffold07455-augustus-gene-0.9, maker-scaffold07459-snap-gene-0.9, maker-scaffold07461-augustus-gene-0.14, maker-scaffold07461-augustus-gene-0.15, maker-scaffold07466-augustus-gene-0.6, maker-scaffold07473-augustus-gene-0.11, maker-scaffold07474-snap-gene-0.9, maker-scaffold07478-augustus-gene-0.12, maker-scaffold07480-snap-gene-0.10, maker-scaffold07484-snap-gene-0.11, maker-scaffold07485-snap-gene-0.11, maker-scaffold07495-snap-gene-0.14, maker-scaffold07501-augustus-gene-0.11, maker-scaffold07510-snap-gene-0.9, maker-scaffold07525-augustus-gene-0.11, maker-scaffold07528-snap-gene-0.23, maker-scaffold07532-snap-gene-0.10, maker-scaffold07538-snap-gene-0.18, maker-scaffold07544-snap-gene-0.10, maker-scaffold07548-augustus-gene-0.11, maker-scaffold07548-augustus-gene-0.9, maker-scaffold07554-snap-gene-0.6, maker-scaffold07561-snap-gene-0.13, maker-scaffold07562-snap-gene-0.8, maker-scaffold07565-augustus-gene-0.8,
maker-scaffold07566-snap-gene-0.14, maker-scaffold07568-augustus-gene-0.16, maker-scaffold07571-snap-gene-0.12, maker-scaffold07572-augustus-gene-0.13, maker-scaffold07572-augustus-gene-0.15, maker-scaffold07573-augustus-gene-0.13, maker-scaffold07586-augustus-gene-0.6, maker-scaffold07595-augustus-gene-0.11, maker-scaffold07596-augustus-gene-0.8, maker-scaffold07598-snap-gene-0.10, maker-scaffold07599-augustus-gene-0.6, maker-scaffold07605-snap-gene-0.12, maker-scaffold07609-augustus-gene-0.7, maker-scaffold07610-augustus-gene-0.7, maker-scaffold07611-augustus-gene-0.10, maker-scaffold07611-augustus-gene-0.9, maker-scaffold07612-augustus-gene-0.6, maker-scaffold07618-augustus-gene-0.17, maker-scaffold07619-snap-gene-0.11, maker-scaffold07624-snap-gene-0.8, maker-scaffold07626-snap-gene-0.7, maker-scaffold07630-augustus-gene-0.9, maker-scaffold07630-snap-gene-0.16, maker-scaffold07631-snap-gene-0.5, maker-scaffold07636-snap-gene-0.8,
maker-scaffold07641-augustus-gene-0.12, maker-scaffold07649-augustus-gene-0.9, maker-scaffold07649-snap-gene-0.11, maker-scaffold07652-augustus-gene-0.10, maker-scaffold07661-augustus-gene-0.12, maker-scaffold07661-snap-gene-0.15, maker-scaffold07662-snap-gene-0.15, maker-scaffold07664-snap-gene-0.7, maker-scaffold07668-augustus-gene-0.10, maker-scaffold07670-augustus-gene-0.14, maker-scaffold07672-augustus-gene-0.7, maker-scaffold07675-augustus-gene-0.12, maker-scaffold07681-augustus-gene-0.4, maker-scaffold07686-augustus-gene-0.15, maker-scaffold07693-augustus-gene-0.16, maker-scaffold07708-snap-gene-0.9, maker-scaffold07709-snap-gene-0.14, maker-scaffold07710-augustus-gene-0.11, maker-scaffold07710-augustus-gene-0.12, maker-scaffold07721-augustus-gene-0.10, maker-scaffold07723-augustus-gene-0.7, maker-scaffold07730-snap-gene-0.14, maker-scaffold07731-snap-gene-0.14, maker-scaffold07732-augustus-gene-0.4, maker-scaffold07735-augustus-gene-0.17,
maker-scaffold07736-snap-gene-0.15, maker-scaffold07737-augustus-gene-0.11, maker-scaffold07738-augustus-gene-0.9, maker-scaffold07745-snap-gene-0.14, maker-scaffold07746-snap-gene-0.12, maker-scaffold07747-augustus-gene-0.4, maker-scaffold07754-augustus-gene-0.5, maker-scaffold07758-augustus-gene-0.10, maker-scaffold07758-augustus-gene-0.8, maker-scaffold07762-snap-gene-0.9, maker-scaffold07763-augustus-gene-0.6, maker-scaffold07766-augustus-gene-0.10, maker-scaffold07767-augustus-gene-0.5, maker-scaffold07769-augustus-gene-0.10, maker-scaffold07772-augustus-gene-0.7, maker-scaffold07775-snap-gene-0.19, maker-scaffold07779-snap-gene-0.17, maker-scaffold07781-augustus-gene-0.8, maker-scaffold07783-augustus-gene-0.15, maker-scaffold07784-snap-gene-0.10, maker-scaffold07800-augustus-gene-0.11, maker-scaffold07801-augustus-gene-0.6, maker-scaffold07806-snap-gene-0.12, maker-scaffold07811-snap-gene-0.8, maker-scaffold07814-augustus-gene-0.7,
maker-scaffold07815-augustus-gene-0.8, maker-scaffold07815-snap-gene-0.9, maker-scaffold07817-snap-gene-0.9, maker-scaffold07825-snap-gene-0.10, maker-scaffold07828-augustus-gene-0.15, maker-scaffold07833-augustus-gene-0.11, maker-scaffold07839-augustus-gene-0.6, maker-scaffold07840-augustus-gene-0.11, maker-scaffold07841-snap-gene-0.7, maker-scaffold07842-augustus-gene-0.7, maker-scaffold07847-augustus-gene-0.7, maker-scaffold07847-augustus-gene-0.8, maker-scaffold07849-augustus-gene-0.8, maker-scaffold07851-snap-gene-0.9, maker-scaffold07853-snap-gene-0.13, maker-scaffold07860-augustus-gene-0.8, maker-scaffold07861-augustus-gene-0.13, maker-scaffold07862-snap-gene-0.14, maker-scaffold07867-snap-gene-0.24, maker-scaffold07872-augustus-gene-0.12, maker-scaffold07872-snap-gene-0.18, maker-scaffold07877-augustus-gene-0.11, maker-scaffold07877-augustus-gene-0.9, maker-scaffold07880-snap-gene-0.16, maker-scaffold07881-augustus-gene-0.11
